Threonine and Lysine Metabolism in Thalassomonas actiniarum A5K 106
Subsystem of EMBL GEMs Thalassomonas actiniarum A5K 106, a genome-scale metabolic model of Thalassomonas actiniarum A5K 106. It holds 13 reactions and 24 genes.
The model file names no subsystems; reactions are grouped by the subsystem or pathway that their identifiers have in BiGG, VMH, KEGG or MetaCyc, so a group may be only a fragment of its pathway.

1. Aspartate kinase (ASPK), EC 2.7.2.4
   L-Aspartate + ATP ⇌ 4-Phospho-L-aspartate + ADP  (cytosol)
   Genes: WP_044830469.1 or WP_044831880.1 or WP_044834863.1 or WP_053043049.1

2. Aspartate-semialdehyde dehydrogenase (ASAD), EC 1.2.1.11
   L-Aspartate 4-semialdehyde + NADP+ + Phosphate ⇌ 4-Phospho-L-aspartate + H+ + NADPH  (cytosol)
   Genes: WP_044832470.1

3. L-allo-threonine dehydrogenase (ATHRDHr), EC 1.1.1.381
   L-Allo-threonine + NADP+ ⇌ L-2-Amino-3-oxobutanoate + H+ + NADPH  (cytosol)
   Genes: WP_044832339.1 or WP_044833311.1

4. Homoserine dehydrogenase (NADPH) (HSDy), EC 1.1.1.3
   L-Homoserine + NADP+ ⇌ L-Aspartate 4-semialdehyde + H+ + NADPH  (cytosol)
   Genes: WP_044831880.1 or WP_053043049.1

5. Dihydrodipicolinate synthase (DHDPS)
   L-Aspartate 4-semialdehyde + Pyruvate → 2,3-Dihydrodipicolinate + H+ + 2 H2O  (cytosol)
   Genes: WP_044832973.1 or WP_044836047.1 or WP_084692823.1

6. Dihydrodipicolinate reductase (NADPH) (DHDPRy), EC 1.3.1.26
   2,3-Dihydrodipicolinate + H+ + NADPH → NADP+ + 2,3,4,5-Tetrahydrodipicolinate  (cytosol)
   Genes: WP_084692560.1

7. Tetrahydrodipicolinate succinylase (THDPS), EC 2.3.1.117
   H2O + Succinyl-CoA + 2,3,4,5-Tetrahydrodipicolinate → CoA + N-Succinyl-2-L-amino-6-oxoheptanedioate  (cytosol)
   Genes: WP_044833353.1 or WP_044834827.1

8. Succinyldiaminopimelate transaminase (SDPTA), EC 2.6.1.17
   2-Oxoglutarate + N-Succinyl-LL-2,6-diaminoheptanedioate ⇌ L-Glutamate + N-Succinyl-2-L-amino-6-oxoheptanedioate  (cytosol)
   Genes: WP_044833220.1

9. Homoserine kinase (HSK), EC 2.7.1.39
   ATP + L-Homoserine → ADP + H+ + O-Phospho-L-homoserine  (cytosol)
   Genes: WP_044831879.1

10. Threonine synthase (THRS), EC 4.2.3.1
   H2O + O-Phospho-L-homoserine → Phosphate + L-Threonine  (cytosol)
   Genes: WP_044831878.1

11. Succinyl-diaminopimelate desuccinylase (SDPDS), EC 3.5.1.18
   H2O + N-Succinyl-LL-2,6-diaminoheptanedioate → LL-2,6-Diaminoheptanedioate + Succinate  (cytosol)
   Genes: WP_044831612.1 or WP_084692559.1

12. Diaminopimelate epimerase (DAPE), EC 5.1.1.7
   LL-2,6-Diaminoheptanedioate ⇌ Meso-2,6-Diaminoheptanedioate  (cytosol)
   Genes: WP_044834375.1 or WP_044835961.1

13. Diaminopimelate decarboxylase (DAPDC), EC 4.1.1.20
   Meso-2,6-Diaminoheptanedioate + H+ → CO2 + L-Lysine  (cytosol)
   Genes: WP_044831162.1 or WP_044834162.1 or WP_044834376.1 or WP_053043161.1